Organism: Cicer arietinum
Source: PlantRegMap (part 3 of 3)
Method: promoter scan with the factor's binding motif, no further support

Genes with the motif in their promoter, continued:
LOC101507984, LOC101507985, LOC101507987, LOC101507990, LOC101507995, LOC101507997, LOC101507998, LOC101508003, LOC101508004, LOC101508010, LOC101508011, LOC101508019, LOC101508033, LOC101508040, LOC101508042, LOC101508043, LOC101508047, LOC101508048, LOC101508049, LOC101508065, LOC101508077, LOC101508080, LOC101508081, LOC101508085, LOC101508099,
LOC101508104, LOC101508139, LOC101508142, LOC101508151, LOC101508152, LOC101508153, LOC101508154, LOC101508156, LOC101508159, LOC101508160, LOC101508161, LOC101508165, LOC101508167, LOC101508170, LOC101508173, LOC101508191, LOC101508192, LOC101508198, LOC101508202, LOC101508206, LOC101508207, LOC101508210, LOC101508213, LOC101508214, LOC101508216,
LOC101508222, LOC101508227, LOC101508230, LOC101508245, LOC101508248, LOC101508251, LOC101508261, LOC101508264, LOC101508265, LOC101508266, LOC101508272, LOC101508276, LOC101508277, LOC101508283, LOC101508285, LOC101508293, LOC101508296, LOC101508304, LOC101508306, LOC101508307, LOC101508309, LOC101508312, LOC101508322, LOC101508329, LOC101508330,
LOC101508334, LOC101508338, LOC101508341, LOC101508342, LOC101508356, LOC101508365, LOC101508369, LOC101508376, LOC101508385, LOC101508386, LOC101508389, LOC101508392, LOC101508393, LOC101508397, LOC101508400, LOC101508404, LOC101508408, LOC101508410, LOC101508421, LOC101508429, LOC101508433, LOC101508434, LOC101508439, LOC101508440, LOC101508445,
LOC101508452, LOC101508453, LOC101508455, LOC101508458, LOC101508470, LOC101508473, LOC101508474, LOC101508477, LOC101508478, LOC101508483, LOC101508488, LOC101508500, LOC101508512, LOC101508517, LOC101508530, LOC101508531, LOC101508535, LOC101508536, LOC101508537, LOC101508540, LOC101508541, LOC101508545, LOC101508553, LOC101508563, LOC101508565,
LOC101508570, LOC101508572, LOC101508577, LOC101508580, LOC101508583, LOC101508586, LOC101508588, LOC101508595, LOC101508596, LOC101508599, LOC101508609, LOC101508615, LOC101508621, LOC101508624, LOC101508626, LOC101508635, LOC101508642, LOC101508646, LOC101508651, LOC101508653, LOC101508658, LOC101508665, LOC101508671, LOC101508677, LOC101508678,
LOC101508688, LOC101508689, LOC101508698, LOC101508709, LOC101508712, LOC101508719, LOC101508720, LOC101508721, LOC101508722, LOC101508747, LOC101508762, LOC101508768, LOC101508772, LOC101508773, LOC101508780, LOC101508783, LOC101508785, LOC101508786, LOC101508791, LOC101508811, LOC101508817, LOC101508818, LOC101508819, LOC101508824, LOC101508834,
LOC101508836, LOC101508837, LOC101508842, LOC101508849, LOC101508850, LOC101508857, LOC101508871, LOC101508873, LOC101508876, LOC101508878, LOC101508883, LOC101508892, LOC101508896, LOC101508897, LOC101508900, LOC101508902, LOC101508910, LOC101508912, LOC101508914, LOC101508916, LOC101508921, LOC101508925, LOC101508933, LOC101508937, LOC101508945,
LOC101508946, LOC101508954, LOC101508956, LOC101508957, LOC101508959, LOC101508961, LOC101508971, LOC101508976, LOC101508984, LOC101508986, LOC101508987, LOC101508988, LOC101509001, LOC101509006, LOC101509023, LOC101509027, LOC101509028, LOC101509032, LOC101509038, LOC101509042, LOC101509045, LOC101509052, LOC101509074, LOC101509076, LOC101509086,
LOC101509087, LOC101509090, LOC101509091, LOC101509094, LOC101509097, LOC101509109, LOC101509112, LOC101509115, LOC101509118, LOC101509122, LOC101509135, LOC101509141, LOC101509145, LOC101509146, LOC101509148, LOC101509149, LOC101509172, LOC101509173, LOC101509177, LOC101509179, LOC101509183, LOC101509190, LOC101509194, LOC101509197, LOC101509199,
LOC101509207, LOC101509219, LOC101509220, LOC101509226, LOC101509227, LOC101509229, LOC101509230, LOC101509238, LOC101509249, LOC101509252, LOC101509254, LOC101509255, LOC101509259, LOC101509260, LOC101509263, LOC101509264, LOC101509269, LOC101509280, LOC101509281, LOC101509290, LOC101509292, LOC101509294, LOC101509296, LOC101509303, LOC101509307,
LOC101509308, LOC101509310, LOC101509314, LOC101509315, LOC101509317, LOC101509319, LOC101509325, LOC101509328, LOC101509329, LOC101509330, LOC101509348, LOC101509350, LOC101509351, LOC101509356, LOC101509358, LOC101509359, LOC101509385, LOC101509391, LOC101509392, LOC101509394, LOC101509399, LOC101509401, LOC101509410, LOC101509412, LOC101509423,
LOC101509425, LOC101509426, LOC101509428, LOC101509432, LOC101509439, LOC101509440, LOC101509445, LOC101509447, LOC101509448, LOC101509450, LOC101509453, LOC101509458, LOC101509459, LOC101509467, LOC101509473, LOC101509475, LOC101509476, LOC101509484, LOC101509490, LOC101509517, LOC101509526, LOC101509537, LOC101509546, LOC101509551, LOC101509554,
LOC101509562, LOC101509564, LOC101509579, LOC101509588, LOC101509589, LOC101509590, LOC101509601, LOC101509602, LOC101509604, LOC101509608, LOC101509615, LOC101509622, LOC101509632, LOC101509641, LOC101509647, LOC101509651, LOC101509659, LOC101509667, LOC101509670, LOC101509674, LOC101509676, LOC101509679, LOC101509688, LOC101509692, LOC101509695,
LOC101509696, LOC101509699, LOC101509704, LOC101509707, LOC101509710, LOC101509715, LOC101509722, LOC101509723, LOC101509724, LOC101509729, LOC101509731, LOC101509737, LOC101509742, LOC101509756, LOC101509758, LOC101509763, LOC101509770, LOC101509771, LOC101509772, LOC101509774, LOC101509776, LOC101509777, LOC101509781, LOC101509782, LOC101509783,
LOC101509789, LOC101509790, LOC101509797, LOC101509798, LOC101509801, LOC101509807, LOC101509818, LOC101509820, LOC101509823, LOC101509824, LOC101509830, LOC101509831, LOC101509839, LOC101509841, LOC101509842, LOC101509859, LOC101509868, LOC101509869, LOC101509870, LOC101509872, LOC101509874, LOC101509880, LOC101509884, LOC101509890, LOC101509891,
LOC101509896, LOC101509901, LOC101509906, LOC101509933, LOC101509934, LOC101509935, LOC101509941, LOC101509943, LOC101509947, LOC101509951, LOC101509952, LOC101509953, LOC101509961, LOC101509965, LOC101509969, LOC101509971, LOC101509981, LOC101509985, LOC101509987, LOC101509988, LOC101509989, LOC101509991, LOC101510002, LOC101510011, LOC101510019,
LOC101510027, LOC101510029, LOC101510030, LOC101510038, LOC101510042, LOC101510045, LOC101510051, LOC101510052, LOC101510053, LOC101510055, LOC101510056, LOC101510059, LOC101510060, LOC101510061, LOC101510067, LOC101510071, LOC101510073, LOC101510074, LOC101510078, LOC101510083, LOC101510087, LOC101510088, LOC101510096, LOC101510097, LOC101510101,
LOC101510102, LOC101510108, LOC101510110, LOC101510112, LOC101510116, LOC101510120, LOC101510122, LOC101510132, LOC101510142, LOC101510144, LOC101510150, LOC101510154, LOC101510155, LOC101510169, LOC101510170, LOC101510171, LOC101510175, LOC101510177, LOC101510180, LOC101510182, LOC101510185, LOC101510188, LOC101510190, LOC101510197, LOC101510199,
LOC101510201, LOC101510208, LOC101510215, LOC101510220, LOC101510225, LOC101510229, LOC101510234, LOC101510238, LOC101510250, LOC101510254, LOC101510258, LOC101510259, LOC101510265, LOC101510268, LOC101510275, LOC101510281, LOC101510282, LOC101510288, LOC101510290, LOC101510296, LOC101510302, LOC101510305, LOC101510306, LOC101510309, LOC101510313,
LOC101510322, LOC101510324, LOC101510328, LOC101510329, LOC101510330, LOC101510339, LOC101510341, LOC101510346, LOC101510348, LOC101510349, LOC101510360, LOC101510363, LOC101510380, LOC101510381, LOC101510382, LOC101510385, LOC101510387, LOC101510389, LOC101510392, LOC101510394, LOC101510397, LOC101510399, LOC101510400, LOC101510401, LOC101510404,
LOC101510412, LOC101510423, LOC101510428, LOC101510429, LOC101510431, LOC101510436, LOC101510438, LOC101510442, LOC101510449, LOC101510456, LOC101510463, LOC101510464, LOC101510468, LOC101510470, LOC101510474, LOC101510485, LOC101510495, LOC101510504, LOC101510509, LOC101510510, LOC101510512, LOC101510516, LOC101510517, LOC101510518, LOC101510519,
LOC101510520, LOC101510522, LOC101510523, LOC101510525, LOC101510532, LOC101510535, LOC101510537, LOC101510538, LOC101510555, LOC101510558, LOC101510568, LOC101510584, LOC101510588, LOC101510600, LOC101510606, LOC101510610, LOC101510618, LOC101510621, LOC101510629, LOC101510634, LOC101510640, LOC101510644, LOC101510645, LOC101510653, LOC101510659,
LOC101510660, LOC101510667, LOC101510668, LOC101510675, LOC101510688, LOC101510692, LOC101510701, LOC101510703, LOC101510709, LOC101510713, LOC101510718, LOC101510719, LOC101510720, LOC101510723, LOC101510726, LOC101510727, LOC101510728, LOC101510738, LOC101510741, LOC101510747, LOC101510757, LOC101510761, LOC101510771, LOC101510776, LOC101510780,
LOC101510790, LOC101510802, LOC101510803, LOC101510806, LOC101510809, LOC101510811, LOC101510817, LOC101510821, LOC101510824, LOC101510827, LOC101510834, LOC101510846, LOC101510849, LOC101510852, LOC101510875, LOC101510879, LOC101510883, LOC101510884, LOC101510886, LOC101510893, LOC101510900, LOC101510903, LOC101510905, LOC101510914, LOC101510915,
LOC101510928, LOC101510935, LOC101510942, LOC101510943, LOC101510949, LOC101510950, LOC101510962, LOC101510971, LOC101510980, LOC101510984, LOC101510986, LOC101510990, LOC101510992, LOC101510993, LOC101510995, LOC101510996, LOC101510997, LOC101510998, LOC101511002, LOC101511009, LOC101511014, LOC101511025, LOC101511026, LOC101511028, LOC101511029,
LOC101511030, LOC101511033, LOC101511036, LOC101511040, LOC101511047, LOC101511051, LOC101511058, LOC101511069, LOC101511080, LOC101511084, LOC101511092, LOC101511095, LOC101511097, LOC101511099, LOC101511100, LOC101511103, LOC101511104, LOC101511111, LOC101511129, LOC101511133, LOC101511135, LOC101511136, LOC101511142, LOC101511143, LOC101511148,
LOC101511153, LOC101511155, LOC101511160, LOC101511163, LOC101511175, LOC101511176, LOC101511184, LOC101511191, LOC101511202, LOC101511204, LOC101511208, LOC101511216, LOC101511220, LOC101511228, LOC101511239, LOC101511240, LOC101511244, LOC101511249, LOC101511267, LOC101511271, LOC101511280, LOC101511281, LOC101511282, LOC101511289, LOC101511293,
LOC101511299, LOC101511307, LOC101511309, LOC101511313, LOC101511325, LOC101511331, LOC101511337, LOC101511339, LOC101511340, LOC101511348, LOC101511350, LOC101511352, LOC101511355, LOC101511359, LOC101511361, LOC101511369, LOC101511377, LOC101511384, LOC101511387, LOC101511388, LOC101511390, LOC101511392, LOC101511397, LOC101511400, LOC101511401,
LOC101511404, LOC101511407, LOC101511414, LOC101511416, LOC101511423, LOC101511439, LOC101511442, LOC101511443, LOC101511447, LOC101511451, LOC101511453, LOC101511468, LOC101511469, LOC101511481, LOC101511486, LOC101511488, LOC101511490, LOC101511491, LOC101511495, LOC101511498, LOC101511501, LOC101511502, LOC101511505, LOC101511508, LOC101511519,
LOC101511521, LOC101511531, LOC101511534, LOC101511535, LOC101511536, LOC101511542, LOC101511552, LOC101511556, LOC101511561, LOC101511567, LOC101511569, LOC101511572, LOC101511574, LOC101511591, LOC101511597, LOC101511601, LOC101511604, LOC101511610, LOC101511619, LOC101511620, LOC101511625, LOC101511632, LOC101511634, LOC101511636, LOC101511638,
LOC101511641, LOC101511647, LOC101511648, LOC101511655, LOC101511657, LOC101511660, LOC101511661, LOC101511662, LOC101511674, LOC101511675, LOC101511677, LOC101511683, LOC101511688, LOC101511691, LOC101511694, LOC101511695, LOC101511697, LOC101511699, LOC101511702, LOC101511704, LOC101511706, LOC101511713, LOC101511716, LOC101511717, LOC101511720,
LOC101511723, LOC101511724, LOC101511745, LOC101511747, LOC101511751, LOC101511753, LOC101511754, LOC101511760, LOC101511771, LOC101511773, LOC101511775, LOC101511778, LOC101511781, LOC101511787, LOC101511789, LOC101511796, LOC101511798, LOC101511800, LOC101511801, LOC101511807, LOC101511816, LOC101511825, LOC101511826, LOC101511851, LOC101511856,
LOC101511857, LOC101511864, LOC101511868, LOC101511879, LOC101511880, LOC101511881, LOC101511887, LOC101511890, LOC101511893, LOC101511897, LOC101511900, LOC101511903, LOC101511905, LOC101511912, LOC101511916, LOC101511919, LOC101511922, LOC101511932, LOC101511941, LOC101511942, LOC101511949, LOC101511952, LOC101511955, LOC101511956, LOC101511957,
LOC101511958, LOC101511966, LOC101511971, LOC101511982, LOC101511984, LOC101511986, LOC101511989, LOC101511990, LOC101511991, LOC101511992, LOC101511993, LOC101511997, LOC101512001, LOC101512009, LOC101512014, LOC101512015, LOC101512022, LOC101512033, LOC101512034, LOC101512043, LOC101512046, LOC101512054, LOC101512057, LOC101512064, LOC101512077,
LOC101512081, LOC101512091, LOC101512094, LOC101512095, LOC101512097, LOC101512101, LOC101512102, LOC101512103, LOC101512107, LOC101512109, LOC101512120, LOC101512124, LOC101512127, LOC101512129, LOC101512131, LOC101512134, LOC101512139, LOC101512143, LOC101512147, LOC101512153, LOC101512154, LOC101512156, LOC101512158, LOC101512166, LOC101512167,
LOC101512168, LOC101512174, LOC101512186, LOC101512190, LOC101512191, LOC101512210, LOC101512213, LOC101512214, LOC101512215, LOC101512216, LOC101512218, LOC101512228, LOC101512231, LOC101512238, LOC101512240, LOC101512244, LOC101512245, LOC101512249, LOC101512268, LOC101512271, LOC101512274, LOC101512283, LOC101512291, LOC101512294, LOC101512298,
LOC101512305, LOC101512308, LOC101512317, LOC101512320, LOC101512321, LOC101512330, LOC101512332, LOC101512335, LOC101512336, LOC101512338, LOC101512339, LOC101512343, LOC101512348, LOC101512349, LOC101512361, LOC101512367, LOC101512370, LOC101512371, LOC101512380, LOC101512381, LOC101512389, LOC101512390, LOC101512392, LOC101512394, LOC101512395,
LOC101512396, LOC101512397, LOC101512398, LOC101512399, LOC101512409, LOC101512415, LOC101512425, LOC101512443, LOC101512444, LOC101512460, LOC101512461, LOC101512467, LOC101512471, LOC101512484, LOC101512486, LOC101512492, LOC101512494, LOC101512500, LOC101512505, LOC101512506, LOC101512507, LOC101512519, LOC101512522, LOC101512539, LOC101512543,
LOC101512544, LOC101512548, LOC101512552, LOC101512553, LOC101512555, LOC101512562, LOC101512563, LOC101512577, LOC101512578, LOC101512581, LOC101512583, LOC101512587, LOC101512600, LOC101512601, LOC101512603, LOC101512616, LOC101512617, LOC101512621, LOC101512623, LOC101512624, LOC101512638, LOC101512640, LOC101512642, LOC101512643, LOC101512654,
LOC101512658, LOC101512665, LOC101512672, LOC101512675, LOC101512677, LOC101512680, LOC101512683, LOC101512684, LOC101512685, LOC101512690, LOC101512694, LOC101512708, LOC101512729, LOC101512731, LOC101512732, LOC101512737, LOC101512748, LOC101512749, LOC101512750, LOC101512757, LOC101512761, LOC101512765, LOC101512774, LOC101512782, LOC101512784,
LOC101512788, LOC101512794, LOC101512795, LOC101512797, LOC101512802, LOC101512804, LOC101512813, LOC101512819, LOC101512822, LOC101512833, LOC101512834, LOC101512836, LOC101512840, LOC101512844, LOC101512845, LOC101512846, LOC101512847, LOC101512848, LOC101512852, LOC101512854, LOC101512856, LOC101512862, LOC101512873, LOC101512881, LOC101512886,
LOC101512887, LOC101512890, LOC101512895, LOC101512898, LOC101512906, LOC101512911, LOC101512915, LOC101512916, LOC101512931, LOC101512932, LOC101512936, LOC101512944, LOC101512949, LOC101512955, LOC101512956, LOC101512959, LOC101512961, LOC101512963, LOC101512964, LOC101512967, LOC101512973, LOC101512975, LOC101512984, LOC101512993, LOC101512995,
LOC101513009, LOC101513018, LOC101513023, LOC101513031, LOC101513035, LOC101513036, LOC101513042, LOC101513043, LOC101513050, LOC101513051, LOC101513058, LOC101513059, LOC101513071, LOC101513072, LOC101513084, LOC101513086, LOC101513088, LOC101513090, LOC101513094, LOC101513096, LOC101513110, LOC101513120, LOC101513124, LOC101513128, LOC101513130,
LOC101513131, LOC101513141, LOC101513145, LOC101513148, LOC101513160, LOC101513167, LOC101513172, LOC101513173, LOC101513176, LOC101513177, LOC101513179, LOC101513180, LOC101513182, LOC101513185, LOC101513199, LOC101513204, LOC101513210, LOC101513220, LOC101513221, LOC101513223, LOC101513232, LOC101513235, LOC101513237, LOC101513240, LOC101513242,
LOC101513246, LOC101513250, LOC101513251, LOC101513258, LOC101513267, LOC101513270, LOC101513271, LOC101513276, LOC101513279, LOC101513282, LOC101513284, LOC101513294, LOC101513296, LOC101513299, LOC101513315, LOC101513316, LOC101513327, LOC101513331, LOC101513336, LOC101513337, LOC101513342, LOC101513351, LOC101513353, LOC101513355, LOC101513356,
LOC101513357, LOC101513365, LOC101513369, LOC101513373, LOC101513374, LOC101513382, LOC101513383, LOC101513417, LOC101513422, LOC101513428, LOC101513429, LOC101513436, LOC101513449, LOC101513454, LOC101513461, LOC101513474, LOC101513484, LOC101513486, LOC101513489, LOC101513491, LOC101513499, LOC101513505, LOC101513506, LOC101513514, LOC101513518,
LOC101513523, LOC101513526, LOC101513527, LOC101513528, LOC101513531, LOC101513534, LOC101513551, LOC101513552, LOC101513560, LOC101513561, LOC101513584, LOC101513588, LOC101513590, LOC101513595, LOC101513599, LOC101513606, LOC101513609, LOC101513618, LOC101513624, LOC101513626, LOC101513628, LOC101513630, LOC101513633, LOC101513636, LOC101513639,
LOC101513640, LOC101513642, LOC101513646, LOC101513652, LOC101513654, LOC101513676, LOC101513678, LOC101513685, LOC101513688, LOC101513696, LOC101513718, LOC101513719, LOC101513720, LOC101513727, LOC101513739, LOC101513741, LOC101513745, LOC101513751, LOC101513758, LOC101513761, LOC101513768, LOC101513774, LOC101513780, LOC101513785, LOC101513792,
LOC101513793, LOC101513795, LOC101513797, LOC101513798, LOC101513801, LOC101513802, LOC101513803, LOC101513806, LOC101513809, LOC101513810, LOC101513811, LOC101513814, LOC101513821, LOC101513823, LOC101513824, LOC101513839, LOC101513842, LOC101513849, LOC101513857, LOC101513859, LOC101513867, LOC101513869, LOC101513873, LOC101513878, LOC101513880,
LOC101513882, LOC101513883, LOC101513887, LOC101513889, LOC101513894, LOC101513896, LOC101513903, LOC101513905, LOC101513906, LOC101513909, LOC101513913, LOC101513914, LOC101513918, LOC101513920, LOC101513925, LOC101513930, LOC101513933, LOC101513940, LOC101513948, LOC101513953, LOC101513956, LOC101513959, LOC101513960, LOC101513977, LOC101513988,
LOC101514009, LOC101514010, LOC101514011, LOC101514014, LOC101514016, LOC101514017, LOC101514028, LOC101514032, LOC101514034, LOC101514043, LOC101514044, LOC101514048, LOC101514051, LOC101514055, LOC101514058, LOC101514061, LOC101514065, LOC101514072, LOC101514078, LOC101514084, LOC101514090, LOC101514092, LOC101514093, LOC101514098, LOC101514115,
LOC101514116, LOC101514117, LOC101514124, LOC101514127, LOC101514128, LOC101514131, LOC101514136, LOC101514145, LOC101514147, LOC101514153, LOC101514156, LOC101514158, LOC101514159, LOC101514163, LOC101514165, LOC101514168, LOC101514177, LOC101514182, LOC101514184, LOC101514188, LOC101514193, LOC101514197, LOC101514200, LOC101514203, LOC101514213,
LOC101514216, LOC101514224, LOC101514231, LOC101514235, LOC101514241, LOC101514247, LOC101514248, LOC101514249, LOC101514250, LOC101514256, LOC101514258, LOC101514261, LOC101514267, LOC101514273, LOC101514276, LOC101514285, LOC101514288, LOC101514289, LOC101514294, LOC101514297, LOC101514300, LOC101514301, LOC101514302, LOC101514307, LOC101514308,
LOC101514322, LOC101514334, LOC101514338, LOC101514343, LOC101514348, LOC101514350, LOC101514353, LOC101514356, LOC101514361, LOC101514363, LOC101514365, LOC101514374, LOC101514383, LOC101514386, LOC101514391, LOC101514396, LOC101514404, LOC101514409, LOC101514410, LOC101514412, LOC101514413, LOC101514417, LOC101514427, LOC101514435, LOC101514442,
LOC101514447, LOC101514451, LOC101514453, LOC101514461, LOC101514467, LOC101514468, LOC101514472, LOC101514474, LOC101514483, LOC101514489, LOC101514493, LOC101514495, LOC101514500, LOC101514501, LOC101514503, LOC101514510, LOC101514511, LOC101514512, LOC101514517, LOC101514518, LOC101514523, LOC101514525, LOC101514532, LOC101514535, LOC101514537,
LOC101514550, LOC101514558, LOC101514559, LOC101514560, LOC101514568, LOC101514575, LOC101514590, LOC101514597, LOC101514606, LOC101514608, LOC101514611, LOC101514616, LOC101514618, LOC101514621, LOC101514624, LOC101514626, LOC101514631, LOC101514635, LOC101514636, LOC101514639, LOC101514642, LOC101514645, LOC101514647, LOC101514670, LOC101514671,
LOC101514678, LOC101514681, LOC101514683, LOC101514690, LOC101514692, LOC101514701, LOC101514702, LOC101514709, LOC101514711, LOC101514715, LOC101514717, LOC101514720, LOC101514721, LOC101514729, LOC101514734, LOC101514738, LOC101514743, LOC101514745, LOC101514749, LOC101514750, LOC101514753, LOC101514755, LOC101514758, LOC101514771, LOC101514781,
LOC101514784, LOC101514789, LOC101514790, LOC101514791, LOC101514793, LOC101514799, LOC101514800, LOC101514806, LOC101514807, LOC101514815, LOC101514819, LOC101514820, LOC101514826, LOC101514836, LOC101514849, LOC101514854, LOC101514870, LOC101514874, LOC101514876, LOC101514886, LOC101514887, LOC101514889, LOC101514895, LOC101514914, LOC101514922,
LOC101514931, LOC101514939, LOC101514941, LOC101514945, LOC101514948, LOC101514950, LOC101514960, LOC101514969, LOC101514971, LOC101514976, LOC101514979, LOC101514985, LOC101514986, LOC101514990, LOC101515000, LOC101515001, LOC101515003, LOC101515008, LOC101515014, LOC101515015, LOC101515016, LOC101515018, LOC101515021, LOC101515024, LOC101515025,
LOC101515028, LOC101515031, LOC101515032, LOC101515034, LOC101515043, LOC101515048, LOC101515052, LOC101515064, LOC101515066, LOC101515068, LOC101515070, LOC101515071, LOC101515075, LOC101515076, LOC101515083, LOC101515085, LOC101515089, LOC101515097, LOC101515098, LOC101515103, LOC101515114, LOC101515118, LOC101515124, LOC101515128, LOC101515132,
LOC101515134, LOC101515137, LOC101515138, LOC101515142, LOC101515150, LOC101515151, LOC101515152, LOC101515153, LOC101515156, LOC101515160, LOC101515165, LOC101515166, LOC101515169, LOC101515176, LOC101515181, LOC101515185, LOC101515192, LOC101515196, LOC101515199, LOC101515201, LOC101515203, LOC101515207, LOC101515208, LOC101515210, LOC101515212,
LOC101515215, LOC101515217, LOC101515220, LOC101515223, LOC101515230, LOC101515232, LOC101515234, LOC101515235, LOC101515241, LOC101515248, LOC101515253, LOC101515259, LOC101515261, LOC101515269, LOC101515272, LOC101515285, LOC101515293, LOC101515306, LOC101515307, LOC101515310, LOC101515313, LOC101515318, LOC101515323, LOC101515329, LOC101515330,
LOC101515334, LOC101515339, LOC101515341, LOC101515347, LOC101515350, LOC101515352, LOC101515353, LOC101515355, LOC101515362, LOC101515365, LOC101515369, LOC101515370, LOC101515371, LOC101515375, LOC101515382, LOC101515384, LOC101515389, LOC101515393, LOC101515395, LOC101515396, LOC101515397, LOC101515399, LOC101515406, LOC101515420, LOC101515422,
LOC101515423, LOC101515431, LOC101515432, LOC101515434, LOC101515435, LOC101515446, LOC101515447, LOC101515452, LOC101515454, LOC101515457, LOC101515458, LOC101515461, LOC101515464, LOC101515470, LOC101515471, LOC101515472, LOC101515476, LOC101515478, LOC101515492, LOC101515497, LOC101515500, LOC101515504, LOC101515515, LOC101515521, LOC101515524,
LOC101515530, LOC101515543, LOC101515551, LOC101515569, LOC101515573, LOC101515574, LOC101515580, LOC101515586, LOC101515592, LOC101515597, LOC101515608, LOC101515612, LOC101515613, LOC101515621, LOC101515623, LOC101515627, LOC101515628, LOC101515639, LOC101515641, LOC101515645, LOC101515656, LOC101515670, LOC101515672, LOC101515679, LOC101515681,
LOC101515682, LOC101515692, LOC101515706, LOC101515710, LOC101515715, LOC101515716, LOC101515723, LOC101515725, LOC101515726, LOC101515728, LOC101515731, LOC101515744, LOC101515746, LOC101515751, LOC101515768, LOC101515776, LOC105851046, LOC105851048, LOC105851051, LOC105851056, LOC105851064, LOC105851068, LOC105851076, LOC105851084, LOC105851093,
LOC105851099, LOC105851100, LOC105851104, LOC105851120, LOC105851139, LOC105851140, LOC105851141, LOC105851144, LOC105851146, LOC105851147, LOC105851152, LOC105851162, LOC105851167, LOC105851175, LOC105851215, LOC105851217, LOC105851219, LOC105851231, LOC105851241, LOC105851247, LOC105851257, LOC105851259, LOC105851266, LOC105851267, LOC105851272,
LOC105851274, LOC105851275, LOC105851282, LOC105851314, LOC105851322, LOC105851329, LOC105851341, LOC105851347, LOC105851357, LOC105851360, LOC105851361, LOC105851377, LOC105851378, LOC105851379, LOC105851381, LOC105851385, LOC105851390, LOC105851391, LOC105851395, LOC105851402, LOC105851408, LOC105851425, LOC105851428, LOC105851434, LOC105851439,
LOC105851440, LOC105851444, LOC105851482, LOC105851485, LOC105851515, LOC105851517, LOC105851525, LOC105851526, LOC105851529, LOC105851533, LOC105851543, LOC105851547, LOC105851554, LOC105851556, LOC105851558, LOC105851559, LOC105851562, LOC105851567, LOC105851576, LOC105851581, LOC105851585, LOC105851588, LOC105851589, LOC105851590, LOC105851591,
LOC105851610, LOC105851617, LOC105851618, LOC105851619, LOC105851629, LOC105851635, LOC105851641, LOC105851642, LOC105851645, LOC105851651, LOC105851656, LOC105851665, LOC105851669, LOC105851671, LOC105851675, LOC105851678, LOC105851684, LOC105851686, LOC105851695, LOC105851697, LOC105851698, LOC105851702, LOC105851704, LOC105851706, LOC105851709,
LOC105851710, LOC105851725, LOC105851728, LOC105851730, LOC105851735, LOC105851736, LOC105851738, LOC105851746, LOC105851748, LOC105851756, LOC105851763, LOC105851770, LOC105851774, LOC105851791, LOC105851805, LOC105851808, LOC105851816, LOC105851823, LOC105851832, LOC105851838, LOC105851843, LOC105851844, LOC105851849, LOC105851851, LOC105851852,
LOC105851854, LOC105851861, LOC105851869, LOC105851875, LOC105851876, LOC105851882, LOC105851885, LOC105851886, LOC105851891, LOC105851896, LOC105851898, LOC105851911, LOC105851916, LOC105851920, LOC105851925, LOC105851928, LOC105851953, LOC105851961, LOC105851962, LOC105851964, LOC105851976, LOC105851985, LOC105851986, LOC105851993, LOC105851997,
LOC105851999, LOC105852003, LOC105852007, LOC105852009, LOC105852026, LOC105852027, LOC105852033, LOC105852043, LOC105852046, LOC105852047, LOC105852050, LOC105852054, LOC105852058, LOC105852059, LOC105852065, LOC105852075, LOC105852080, LOC105852083, LOC105852085, LOC105852092, LOC105852110, LOC105852111, LOC105852116, LOC105852122, LOC105852125,
LOC105852128, LOC105852130, LOC105852134, LOC105852136, LOC105852137, LOC105852140, LOC105852144, LOC105852145, LOC105852147, LOC105852154, LOC105852161, LOC105852182, LOC105852183, LOC105852192, LOC105852194, LOC105852195, LOC105852203, LOC105852204, LOC105852207, LOC105852211, LOC105852223, LOC105852224, LOC105852226, LOC105852228, LOC105852237,
LOC105852240, LOC105852243, LOC105852255, LOC105852261, LOC105852264, LOC105852265, LOC105852266, LOC105852278, LOC105852286, LOC105852290, LOC105852297, LOC105852298, LOC105852306, LOC105852312, LOC105852319, LOC105852320, LOC105852323, LOC105852325, LOC105852332, LOC105852340, LOC105852345, LOC105852363, LOC105852372, LOC105852373, LOC105852378,
LOC105852383, LOC105852384, LOC105852408, LOC105852411, LOC105852413, LOC105852417, LOC105852418, LOC105852419, LOC105852424, LOC105852434, LOC105852437, LOC105852445, LOC105852446, LOC105852451, LOC105852461, LOC105852465, LOC105852471, LOC105852473, LOC105852474, LOC105852489, LOC105852495, LOC105852497, LOC105852505, LOC105852512, LOC105852514,
LOC105852522, LOC105852536, LOC105852537, LOC105852538, LOC105852541, LOC105852542, LOC105852543, LOC105852548, LOC105852555, LOC105852556, LOC105852557, LOC105852567, LOC105852577, LOC105852579, LOC105852585, LOC105852591, LOC105852594, LOC105852601, LOC105852608, LOC105852611, LOC105852613, LOC105852621, LOC105852626, LOC105852636, LOC105852645,
LOC105852655, LOC105852659, LOC105852671, LOC105852673, LOC105852681, LOC105852702, LOC105852717, LOC105852718, LOC105852720, LOC105852727, LOC105852733, LOC105852743, LOC105852748, LOC105852750, LOC105852753, LOC105852754, LOC105852755, LOC105852763, LOC105852767, LOC105852768, LOC105852778, LOC105852787, LOC105852792, LOC105852798, LOC105852801,
LOC105852802, LOC105852810, LOC105852815, LOC105852828, LOC105852831, LOC105852832, LOC105852842, LOC105852843, LOC105852856, LOC105852861, LOC105852864, LOC105852867, LOC105852869, LOC105852870, LOC105852871, LOC105852884, LOC105852888, LOC105852891, LOC105852895, LOC105852905, LOC105852910, LOC105852918, LOC105852921, LOC105852922, LOC105852933,
LOC105852938, LOC105852945, LOC105852948, LOC105852949, LOC105852953, LOC105852960, LOC105852961, LOC105852962, LOC105852975, LOC105852979, LOC105852997, LOC105852998, LOC105853003, LOC105853004, LOC105853013, LOC105853018, LOC105853025, LOC105853028, LOC105853029, LOC105853033, LOC105853034, LOC105853035, LOC105853036, LOC105853039, LOC105853042,
LOC105853045, LOC105853053, LOC105853061, LOC105853075, LOC105853080, LOC105853086, LOC105853089, LOC105853090, LOC105853095, LOC105853097, LOC105853106, LOC105853111, LOC105853113, LOC105853120, LOC105853129, LOC105853131, LOC105853132, LOC105853134, LTP2, NAC1, NAC3, ndhH, NHX1, petL, petN,
psbM, rpl33, rps15, rps2, TRNAA-UGC, TRNAD-GUC, TRNAG-CCC, TRNAG-UCC, TRNAI-AAU, TRNAK-CUU, TRNAL-AAG, TRNAL-CAA, TRNAL-CAG, TRNAL-UAA, TRNAL-UAG, TRNAN-GUU, TRNAP-AGG, TRNAQ-CUG, TRNAQ-UUG, TRNAR-ACG, TRNAR-CCG, TRNAS-AGA, TRNAS-GCU, TRNAT-AGU, TRNAT-CGU,
TRNAT-UGU, TRNAV-AAC, TRNAV-CAC, TRNAY-GUA, trnC-GCA, trnE-UUC, trnH-GUG, trnR-UCU, trnS-GCU, trnV-UAC, trnY-GUA, UGT73AC1, UGT73P4, UGT74K2, UGT74X1, UGT78K3, UGT87E3, UGT87H3, UGT88E10, UGT88F9, UGT89B5, UGT91H7

Regulon: LOC101489497 targets
Product: AP2/EREBP transcription factor BBM-like
